Organism: Capra hircus. Proteins placed by automatic annotation (unreviewed entries).

Sub-pathway: CTP from UDP
Step 2 of 2: CTP synthase (glutamine hydrolyzing) (EC 6.3.4.2). Genes: CTPS2 (A0A452DPH7), CTPS1 (A0A452G8M5)
  UTP + L-glutamine + ATP + H2O = CTP + L-glutamate + ADP + phosphate + 2 H(+) [RHEA:26426]

Pathway: CTP biosynthesis via de novo pathway (pyrimidine metabolism) in Capra hircus.
